(S)-3-hydroxy-3-methylglutaryl-CoA degradation in Legionella feeleii

Class: Metabolic intermediate metabolism. Proteins placed by automatic annotation (unreviewed entries).

Sub-pathway: acetoacetate from (S)-3-hydroxy-3-methylglutaryl-CoA
Step 1 of 1: hydroxymethylglutaryl-CoA lyase (EC 4.1.3.4). Genes: mvaB (Lfee_0765, A0A0W0U3L4)
  (3S)-3-hydroxy-3-methylglutaryl-CoA = acetoacetate + acetyl-CoA [RHEA:24404]
